# Lipid metabolism > lipid trafficking > endoplasmic reticulum-plasma membrane lipid transfer

Organism: Citrus clementina
Source: MapMan bin assignment (PLAZA 5.0)

Lipid metabolism > lipid trafficking > endoplasmic reticulum-plasma membrane lipid transfer > lipid transfer protein (ORP3a) (1):
LOC18039035

Lipid metabolism > lipid trafficking > endoplasmic reticulum-plasma membrane lipid transfer > endoplasmic reticulum-plasma membrane tethering protein (SYTa/b/c) (3):
LOC18035628, LOC18044788, LOC18040552

Identifier: 5.8.1
Parent bin: Lipid metabolism > lipid trafficking
Child terms with annotated genes: Lipid metabolism > lipid trafficking > endoplasmic reticulum-plasma membrane lipid transfer > lipid transfer protein (ORP3a) (1); Lipid metabolism > lipid trafficking > endoplasmic reticulum-plasma membrane lipid transfer > endoplasmic reticulum-plasma membrane tethering protein (SYTa/b/c) (3)
